Pathway: Bacterial secretion system - Streptomyces albidicamelliae
KEGG pathway sabd03070
Organism: Streptomyces albidicamelliae (Prokaryotes > Bacteria > Actinomycetota > Streptomyces)
Derived from the reference map by orthology, which does not show that the pathway is active here.
Only part of this genome's gene assignments is listed here.
Class: Environmental Information Processing > Membrane transport

## Genes
* secA (N8I86_16410): preprotein translocase subunit SecA [K03070; EC 7.4.2.8]
* secE (N8I86_17110): preprotein translocase subunit SecE [K03073]
* secF (N8I86_08370): preprotein translocase subunit SecF [K03074]
* secG (N8I86_10830): preprotein translocase subunit SecG [K03075]
* secY (N8I86_01720): preprotein translocase subunit SecY [K03076]
* secY (N8I86_16895): preprotein translocase subunit SecY [K03076]
* ffh (N8I86_27095): signal recognition particle subunit SRP54 [K03106; EC 3.6.5.4]
* ftsY (N8I86_27065): fused signal recognition particle receptor [K03110]
* tatA (N8I86_09050): sec-independent protein translocase protein TatA [K03116]
* tatC (N8I86_09045): sec-independent protein translocase protein TatC [K03118]
* yajC (N8I86_08380): preprotein translocase subunit YajC [K03210]
* yidC (N8I86_15685): YidC/Oxa1 family membrane protein insertase [K03217]
* yidC (N8I86_19760): YidC/Oxa1 family membrane protein insertase [K03217]
